A KEGG organism pathway
Organism: Acidithiobacillus caldus ATCC 51756 (Prokaryotes > Bacteria > other Pseudomonadota > Acidithiobacillus)
Derived from the reference map by orthology, which does not show that the pathway is active here.

[Reactions]
* L-Leucine <=> 4-Methyl-2-oxopentanoate. L-Leucine + 2-Oxoglutarate <=> 4-Methyl-2-oxopentanoate + L-Glutamate (R01090, EC 2.6.1.42). Catalysed by branched-chain amino acid aminotransferase: Acaty_c1957.
* Enzyme N6-(dihydrolipoyl)lysine => Enzyme N6-(lipoyl)lysine. Enzyme N6-(dihydrolipoyl)lysine + NAD+ <=> Enzyme N6-(lipoyl)lysine + NADH + H+ (R07618, EC 1.8.1.4). Catalysed by dihydrolipoyl dehydrogenase: Acaty_c0306, Acaty_c0986, Acaty_c2119.
* L-Valine <=> 3-Methyl-2-oxobutanoic acid. L-Valine + 2-Oxoglutarate <=> 3-Methyl-2-oxobutanoic acid + L-Glutamate (R01214, EC 2.6.1.42). Catalysed by branched-chain amino acid aminotransferase: Acaty_c1957.
* L-Isoleucine <=> (S)-3-Methyl-2-oxopentanoic acid. L-Isoleucine + 2-Oxoglutarate <=> (S)-3-Methyl-2-oxopentanoic acid + L-Glutamate (R02199, EC 2.6.1.42). Catalysed by branched-chain amino acid aminotransferase: Acaty_c1957.

[Compounds on the reference map, across all species]
Acetyl-CoA; Thiamin diphosphate; Succinyl-CoA; Propanoyl-CoA; L-Leucine; 3-Methyl-2-oxobutanoic acid; Acetoacetate; L-Valine; 4-Methyl-2-oxopentanoate; Acetoacetyl-CoA; 2-Methyl-3-oxopropanoate; (S)-3-Hydroxy-3-methylglutaryl-CoA; L-Isoleucine; 2-Methylpropanoyl-CoA; (S)-3-Methyl-2-oxopentanoic acid; (S)-Methylmalonyl-CoA; (R)-3-Amino-2-methylpropanoate; (R)-Methylmalonyl-CoA; Methylmalonate; 3-Methylbutanoyl-CoA; 3-Methylcrotonyl-CoA; 3-Methylglutaconyl-CoA; L-3-Aminoisobutanoate; 2-Methylacetoacetyl-CoA; 2-Methylbut-2-enoyl-CoA; 2-Methylprop-2-enoyl-CoA; (2S,3S)-3-Hydroxy-2-methylbutanoyl-CoA; Branched chain fatty acid; 3-Hydroxyisovaleryl-CoA; (S)-3-Hydroxyisobutyryl-CoA; (S)-3-Hydroxyisobutyrate; (S)-Methylmalonate semialdehyde; Enzyme N6-(lipoyl)lysine; Enzyme N6-(dihydrolipoyl)lysine; 3-Methyl-1-hydroxybutyl-ThPP; [Dihydrolipoyllysine-residue (2-methylpropanoyl)transferase] S-(3-methylbutanoyl)dihydrolipoyllysine; 2-Methyl-1-hydroxypropyl-ThPP; [Dihydrolipoyllysine-residue (2-methylpropanoyl)transferase] S-(2-methylpropanoyl)dihydrolipoyllysine; 2-Methyl-1-hydroxybutyl-ThPP; [Dihydrolipoyllysine-residue (2-methylpropanoyl)transferase] S-(2-methylbutanoyl)dihydrolipoyllysine; (S)-2-Methylbutanoyl-CoA; 3-Hydroxyisovalerate

Name of this pathway: Valine, leucine and isoleucine degradation - Acidithiobacillus caldus ATCC 51756
KEGG pathway acz00280
Class: Metabolism > Amino acid metabolism

[Related pathways]
* Citrate cycle (TCA cycle); Pyrimidine metabolism; Valine, leucine and isoleucine biosynthesis; Propanoate metabolism; Terpenoid backbone biosynthesis
